Thiamine diphosphate biosynthesis in Legionella sainthelensi

Class: Cofactor biosynthesis. Proteins placed by automatic annotation (unreviewed entries).

Sub-pathway: 4-methyl-5-(2-phosphoethyl)-thiazole from 5-(2-hydroxyethyl)-4-methylthiazole
Step 1 of 1: hydroxyethylthiazole kinase (EC 2.7.1.50). Genes: CAB17_09365 (A0A2H5FL22)
  5-(2-hydroxyethyl)-4-methylthiazole + ATP = 4-methyl-5-(2-phosphooxyethyl)-thiazole + ADP + H(+) [RHEA:24212]

Sub-pathway: thiamine phosphate from 4-amino-2-methyl-5-diphosphomethylpyrimidine and 4-methyl-5-(2-phosphoethyl)-thiazole
Step 1 of 1: thiamine phosphate synthase (EC 2.5.1.3). Genes: thiE (CAB17_08965, A0A2H5FKV4)
  2-(2-carboxy-4-methylthiazol-5-yl)ethyl phosphate + 4-amino-2-methyl-5-(diphosphooxymethyl)pyrimidine + 2 H(+) = thiamine phosphate + CO2 + diphosphate [RHEA:47848]
  2-[(2R,5Z)-2-carboxy-4-methylthiazol-5(2H)-ylidene]ethyl phosphate + 4-amino-2-methyl-5-(diphosphooxymethyl)pyrimidine + 2 H(+) = thiamine phosphate + CO2 + diphosphate [RHEA:47844]
  4-methyl-5-(2-phosphooxyethyl)-thiazole + 4-amino-2-methyl-5-(diphosphooxymethyl)pyrimidine + H(+) = thiamine phosphate + diphosphate [RHEA:22328]

Sub-pathway: thiamine diphosphate from thiamine phosphate
Step 1 of 1: thiamine-phosphate kinase (EC 2.7.4.16). Genes: thiL (CAB17_08475, A0A2H5FKP1)
  thiamine phosphate + ATP = thiamine diphosphate + ADP [RHEA:15913]

Not placed at a step:
Member: thiazole synthase (EC 2.8.1.10). Genes: thiG (CAB17_08960, A0A2H5FKU2)
  [ThiS sulfur-carrier protein]-C-terminal-Gly-aminoethanethioate + 2-iminoacetate + 1-deoxy-D-xylulose 5-phosphate = [ThiS sulfur-carrier protein]-C-terminal Gly-Gly + 2-[(2R,5Z)-2-carboxy-4-methylthiazol-5(2H)-ylidene]ethyl phosphate + 2 H2O + H(+) [RHEA:26297]
Other members. Genes: thiD (CAB17_15570, A0A2H5FP73)
